IMP biosynthesis via de novo pathway in Streptomyces taklimakanensis

Class: Purine metabolism. Proteins placed by automatic annotation (unreviewed entries).

Sub-pathway: IMP from 5-formamido-1-(5-phospho-D-ribosyl)imidazole-4-carboxamide
Step 1 of 1: IMP cyclohydrolase (EC 3.5.4.10); phosphoribosylaminoimidazolecarboxamide formyltransferase (EC 2.1.2.3). Genes: purH (F0L17_16405, A0A6G2BFI2)
  IMP + H2O = 5-formamido-1-(5-phospho-D-ribosyl)imidazole-4-carboxamide [RHEA:18445]
  (6R)-10-formyltetrahydrofolate + 5-amino-1-(5-phospho-beta-D-ribosyl)imidazole-4-carboxamide = 5-formamido-1-(5-phospho-D-ribosyl)imidazole-4-carboxamide + (6S)-5,6,7,8-tetrahydrofolate [RHEA:22192]

Sub-pathway: N(1)-(5-phospho-D-ribosyl)glycinamide from 5-phospho-alpha-D-ribose 1-diphosphate
Step 1 of 2: amidophosphoribosyltransferase (EC 2.4.2.14). Genes: purF (F0L17_11880, A0A6G2BCL6)
  5-phospho-beta-D-ribosylamine + L-glutamate + diphosphate = 5-phospho-alpha-D-ribose 1-diphosphate + L-glutamine + H2O [RHEA:14905]
Step 2 of 2: phosphoribosylamine--glycine ligase (EC 6.3.4.13). Genes: purD (F0L17_11960, A0A6G2BCG4)
  5-phospho-beta-D-ribosylamine + glycine + ATP = N(1)-(5-phospho-beta-D-ribosyl)glycinamide + ADP + phosphate + H(+) [RHEA:17453]

Sub-pathway: N(2)-formyl-N(1)-(5-phospho-D-ribosyl)glycinamide from N(1)-(5-phospho-D-ribosyl)glycinamide (10-formyl THF route)
Step 1 of 1: phosphoribosylglycinamide formyltransferase 1 (EC 2.1.2.2). Genes: purN (F0L17_16400, A0A6G2BEF6)
  N(1)-(5-phospho-beta-D-ribosyl)glycinamide + (6R)-10-formyltetrahydrofolate = N(2)-formyl-N(1)-(5-phospho-beta-D-ribosyl)glycinamide + (6S)-5,6,7,8-tetrahydrofolate + H(+) [RHEA:15053]

Sub-pathway: 5-amino-1-(5-phospho-D-ribosyl)imidazole from N(2)-formyl-N(1)-(5-phospho-D-ribosyl)glycinamide
Step 1 of 2: phosphoribosylformylglycinamidine synthase (EC 6.3.5.3). Genes: purL (F0L17_11890, A0A6G2BC05), purS (F0L17_11900, A0A6G2BC09)
  N(2)-formyl-N(1)-(5-phospho-beta-D-ribosyl)glycinamide + L-glutamine + ATP + H2O = 2-formamido-N(1)-(5-O-phospho-beta-D-ribosyl)acetamidine + L-glutamate + ADP + phosphate + H(+) [RHEA:17129]
Step 1 of 2: phosphoribosylformylglycinamidine synthase (EC 6.3.5.3); glutaminase (EC 3.5.1.2). Genes: purQ (F0L17_11895, A0A6G2BCF3)
  N(2)-formyl-N(1)-(5-phospho-beta-D-ribosyl)glycinamide + L-glutamine + ATP + H2O = 2-formamido-N(1)-(5-O-phospho-beta-D-ribosyl)acetamidine + L-glutamate + ADP + phosphate + H(+) [RHEA:17129]
  L-glutamine + H2O = L-glutamate + NH4(+) [RHEA:15889]
Step 2 of 2: phosphoribosylformylglycinamidine cyclo-ligase (EC 6.3.3.1). Genes: purM (F0L17_11875, A0A6G2BD22)
  2-formamido-N(1)-(5-O-phospho-beta-D-ribosyl)acetamidine + ATP = 5-amino-1-(5-phospho-beta-D-ribosyl)imidazole + ADP + phosphate + H(+) [RHEA:23032]

Sub-pathway: 5-amino-1-(5-phospho-D-ribosyl)imidazole-4-carboxylate from 5-amino-1-(5-phospho-D-ribosyl)imidazole (N5-CAIR route)
Step 1 of 2: 5-(carboxyamino)imidazole ribonucleotide synthase (EC 6.3.4.18). Genes: purK (F0L17_09335, A0A6G2BAL7)
  5-amino-1-(5-phospho-beta-D-ribosyl)imidazole + hydrogencarbonate + ATP = 5-carboxyamino-1-(5-phospho-D-ribosyl)imidazole + ADP + phosphate + 2 H(+) [RHEA:19317]
Step 2 of 2: 5-(carboxyamino)imidazole ribonucleotide mutase (EC 5.4.99.18). Genes: purE (F0L17_09330, A0A6G2BAS4)
  5-carboxyamino-1-(5-phospho-D-ribosyl)imidazole + H(+) = 5-amino-1-(5-phospho-D-ribosyl)imidazole-4-carboxylate [RHEA:13193]

Sub-pathway: 5-amino-1-(5-phospho-D-ribosyl)imidazole-4-carboxamide from 5-amino-1-(5-phospho-D-ribosyl)imidazole-4-carboxylate
Step 1 of 2: phosphoribosylaminoimidazolesuccinocarboxamide synthase (EC 6.3.2.6). Genes: purC (F0L17_11945, A0A6G2BCM6)
  5-amino-1-(5-phospho-D-ribosyl)imidazole-4-carboxylate + L-aspartate + ATP = (2S)-2-[5-amino-1-(5-phospho-beta-D-ribosyl)imidazole-4-carboxamido]succinate + ADP + phosphate + 2 H(+) [RHEA:22628]
Step 2 of 2: adenylosuccinate lyase (EC 4.3.2.2). Genes: F0L17_24345 (A0A6G2BIR1)
  N(6)-(1,2-dicarboxyethyl)-AMP = fumarate + AMP [RHEA:16853]
  (2S)-2-[5-amino-1-(5-phospho-beta-D-ribosyl)imidazole-4-carboxamido]succinate = 5-amino-1-(5-phospho-beta-D-ribosyl)imidazole-4-carboxamide + fumarate [RHEA:23920]

Sub-pathway: formate from 10-formyl-5,6,7,8-tetrahydrofolate
Step 1 of 1: formyltetrahydrofolate deformylase (EC 3.5.1.10). Genes: purU (F0L17_10420, A0A6G2BC99)
  (6R)-10-formyltetrahydrofolate + H2O = (6S)-5,6,7,8-tetrahydrofolate + formate + H(+) [RHEA:19833]
